Tetrahydrofolate biosynthesis in Flagellimonas alvinocaridis

Class: Cofactor biosynthesis. Proteins placed by automatic annotation (unreviewed entries).

Sub-pathway: 2-amino-4-hydroxy-6-hydroxymethyl-7,8-dihydropteridine diphosphate from 7,8-dihydroneopterin triphosphate
Step 3 of 4: dihydroneopterin aldolase (EC 4.1.2.25). Genes: folB (EZV76_02760, A0A4S8RVJ5)
  7,8-dihydroneopterin = 6-hydroxymethyl-7,8-dihydropterin + glycolaldehyde [RHEA:10540]

Sub-pathway: 7,8-dihydrofolate from 2-amino-4-hydroxy-6-hydroxymethyl-7,8-dihydropteridine diphosphate and 4-aminobenzoate
Step 1 of 2: dihydropteroate synthase (EC 2.5.1.15). Genes: folP (EZV76_06240, A0A4S8RNI3)
  (7,8-dihydropterin-6-yl)methyl diphosphate + 4-aminobenzoate = 7,8-dihydropteroate + diphosphate [RHEA:19949]

Sub-pathway: 5,6,7,8-tetrahydrofolate from 7,8-dihydrofolate
Step 1 of 1: dihydrofolate reductase (EC 1.5.1.3). Genes: EZV76_10875 (A0A4S8RNR7)
  (6S)-5,6,7,8-tetrahydrofolate + NADP(+) = 7,8-dihydrofolate + NADPH + H(+) [RHEA:15009]

Not placed at a step:
Other members. Genes: folK (EZV76_11000, A0A4V4HX17)
